Organism: Mus musculus (translated from human by orthology)
Evidence: text mining, prediction, high-throughput screens or automatic expansion of pathway diagrams; not curated as such by hand

Text-mined or predicted regulation:
1. Transcription factors without a cited paper, each regulates transcription of [this gene product]: Bmal1, Zbtb11 [ReMap, DoRothEA confidence D]; Cebpa, Ets1, Foxa1, Hnf4a, Spi1, Stat1, Tal1, Tfap2c, Tp53 [PAZAR, DoRothEA confidence D]; Nr2c2 [ARACNe-GTEx, JASPAR, ReMap, DoRothEA confidence B]

Target: Gcc2
Identifier: Q8CHG3
Protein name: GRIP and coiled-coil domain-containing protein 2